Fatty acid biosynthesis in Zhengella mangrovi

Class: Lipid metabolism. Proteins placed by automatic annotation (unreviewed entries).

Member: enoyl-[acyl-carrier-protein] reductase (NADH) (EC 1.3.1.9). Genes: CSC94_11205 (A0A2G1QNH8), CSC94_03520 (A0A2G1QU96)
  a 2,3-saturated acyl-[ACP] + NAD(+) = a (2E)-enoyl-[ACP] + NADH + H(+) [RHEA:10240]
Member: beta-ketoacyl-[acyl-carrier-protein] synthase III (EC 2.3.1.180). Genes: fabH (CSC94_12355, A0A2G1QMY2)
  malonyl-[ACP] + acetyl-CoA + H(+) = 3-oxobutanoyl-[ACP] + CO2 + CoA [RHEA:12080]
Member: 3-hydroxyacyl-[acyl-carrier-protein] dehydratase (EC 4.2.1.59); trans-2-decenoyl-[acyl-carrier-protein] isomerase (EC 5.3.3.14). Genes: fabA (CSC94_03530, A0A2G1QU33)
  a (3R)-hydroxyacyl-[ACP] = a (2E)-enoyl-[ACP] + H2O [RHEA:13097]
  (3R)-hydroxydecanoyl-[ACP] = (2E)-decenoyl-[ACP] + H2O [RHEA:41860]
  (2E)-decenoyl-[ACP] = (3Z)-decenoyl-[ACP] [RHEA:23568]
Member: 3-oxoacyl-[acyl-carrier-protein] reductase (EC 1.1.1.100). Genes: fabG (CSC94_06255, A0A2G1QS13)
  a (3R)-hydroxyacyl-[ACP] + NADP(+) = a 3-oxoacyl-[ACP] + NADPH + H(+) [RHEA:17397]
Member: beta-ketoacyl-[acyl-carrier-protein] synthase I (EC 2.3.1.41); beta-ketoacyl-[acyl-carrier-protein] synthase II (EC 2.3.1.179). Genes: fabF (CSC94_06245, A0A2G1QSR7)
  a fatty acyl-[ACP] + malonyl-[ACP] + H(+) = a 3-oxoacyl-[ACP] + holo-[ACP] + CO2 [RHEA:22836]
  (9Z)-hexadecenoyl-[ACP] + malonyl-[ACP] + H(+) = 3-oxo-(11Z)-octadecenoyl-[ACP] + holo-[ACP] + CO2 [RHEA:55040]
Other members. Genes: accB (CSC94_04430, A0A2G1QQZ3), acpP (CSC94_06250, A0A2G1QRY6), accB (CSC94_05300, A0A2G1QS93)
